# Mismatch repair - Aeromonas media
KEGG pathway amed03430
Organism: Aeromonas media (Prokaryotes > Bacteria > other Gammaproteobacteria > Aeromonas)
Projected from a reference pathway through KEGG orthologs, so not all of it need apply to this organism.
Only part of this genome's gene assignments is listed here.
Class: Genetic Information Processing > Replication and repair

## Genes
B224_1695: exodeoxyribonuclease I [K01141; EC 3.1.11.1]
B224_3995: DNA ligase, NAD-dependent [K01972; EC 6.5.1.2]
B224_4044: DNA polymerase III, alpha subunit [K02337; EC 2.7.7.7]
B224_5349: DNA polymerase III, beta subunit [K02338; EC 2.7.7.7]
B224_4706: DNA polymerase III, chi subunit [K02339; EC 2.7.7.7]
B224_0983: DNA polymerase III, delta subunit [K02340; EC 2.7.7.7]
B224_2299: DNA polymerase III, delta' subunit [K02341; EC 2.7.7.7]
B224_2557: DNA polymerase III subunit epsilon [K02342; EC 2.7.7.7]
B224_3598: DNA polymerase III, epsilon subunit [K02342; EC 2.7.7.7]
B224_2233: DNA polymerase III, subunits gamma and tau [K02343; EC 2.7.7.7]
B224_5784: hypothetical protein [K02344; EC 2.7.7.7]
B224_1717: hypothetical protein [K02345; EC 2.7.7.7]
B224_1697: single-strand binding protein [K03111]
B224_1925: single-strand binding protein [K03111]
B224_4895: single-strand binding protein [K03111]
B224_p00028: single-strand binding protein [K03111]
B224_4725: DNA mismatch repair protein MutS [K03555]
B224_4389: DNA mismatch repair protein [K03572]
B224_4570: DNA mismatch repair protein [K03573]
B224_2615: exodeoxyribonuclease VII, large subunit [K03601; EC 3.1.11.6]
B224_0840: exodeoxyribonuclease VII small subunit [K03602; EC 3.1.11.6]
B224_5443: DNA helicase II [K03657; EC 5.6.2.4]
B224_0892: DNA adenine methyltransferase [K06223; EC 2.1.1.72]
B224_1005: RecJ single-stranded-DNA-specific exonuclease [K07462; EC 3.1.-.-]
